Pathway: O-Antigen repeat unit biosynthesis - Streptomyces phaeoluteigriseus
KEGG pathway sphw00542
Organism: Streptomyces phaeoluteigriseus (Prokaryotes > Bacteria > Actinomycetota > Streptomyces)
Derived from the reference map by orthology, which does not show that the pathway is active here.
Class: Metabolism > Glycan biosynthesis and metabolism

## Genes
- NFX46_01140: undecaprenyl/decaprenyl-phosphate alpha-N-acetylglucosaminyl 1-phosphate transferase [K02851; EC 2.7.8.33, 2.7.8.35]
- NFX46_06700: undecaprenyl/decaprenyl-phosphate alpha-N-acetylglucosaminyl 1-phosphate transferase [K02851; EC 2.7.8.33, 2.7.8.35]
